Organism: Arabidopsis thaliana
Source: MapMan bin assignment (MapMan store resource 532)

Genes assigned to this bin (1):
- DWF5 (Ergosterol biosynthesis ERG4/ERG24 family)

MapMan bin: Lipid metabolism > phytosterol metabolism > plant sterol pathway > sterol delta7 reductase
Identifier: 5.5.1.6
Parent bin: Lipid metabolism > phytosterol metabolism > plant sterol pathway
